# Carbohydrate metabolism > starch metabolism > degradation

Organism: Medicago truncatula
Source: MapMan bin assignment (PLAZA 5.0)

Carbohydrate metabolism > starch metabolism > degradation > phosphorylation (4):
- Medtr1g117000
- Medtr3g115210
- Medtr6g093240
- Medtr8g069760

Carbohydrate metabolism > starch metabolism > degradation > dephosphorylation (3):
Medtr3g094300, Medtr1g090867, Medtr7g034465

Carbohydrate metabolism > starch metabolism > degradation > hydrolysis and phosphorolysis (16):
- Medtr8g468990
- Medtr4g082950
- Medtr1g090693
- Medtr3g094840
- Medtr4g099110
- Medtr2g020240
- Medtr1g019480
- Medtr1g026170
- Medtr3g099500
- Medtr5g013620
- Medtr7g013300
- Medtr5g013640
- Medtr1g019440
- Medtr2g089030
- Medtr0288s0040
- Medtr4g045667

Carbohydrate metabolism > starch metabolism > degradation > sugar translocation (3):
- Medtr0172s0020
- Medtr6g018790
- Medtr7g082270

Carbohydrate metabolism > starch metabolism > degradation > maltose metabolism (3):
- Medtr2g014460
- Medtr3g462340
- Medtr7g088740

Identifier: 3.2.3
Parent bin: Carbohydrate metabolism > starch metabolism
Child terms with annotated genes: Carbohydrate metabolism > starch metabolism > degradation > phosphorylation (4); Carbohydrate metabolism > starch metabolism > degradation > dephosphorylation (3); Carbohydrate metabolism > starch metabolism > degradation > hydrolysis and phosphorolysis (16); Carbohydrate metabolism > starch metabolism > degradation > sugar translocation (3); Carbohydrate metabolism > starch metabolism > degradation > maltose metabolism (3)
